One subsystem of 16bestgem Scytosiphon promiscuus MALE, a genome-scale metabolic model of Scytosiphon promiscuus: 3 reactions and 5 genes.

- 3-phospho-D-glycerate + NAD+ <=> H+ + 3-phosphooxypyruvate + NADH in the cytosol. 3-Phospho-D-glycerate:NAD+ 2-oxidoreductase, encoded by (S_promiscuus_M_contig10_747_1) or (S_promiscuus_M_contig6_16363_1) or (S_promiscuus_M_contig7_17466_1) or (S_promiscuus_M_contig7_17466_1 and S_promiscuus_M_contig10_747_1).
- O-phospho-L-serine + 2-oxoglutarate <=> L-glutamate + 3-phosphooxypyruvate in the cytosol. 3-Phosphoserine:2-oxoglutarate aminotransferase, encoded by (S_promiscuus_M_contig6_16363_1) or (S_promiscuus_M_contig30_9675_1).
- O-phospho-L-serine + H2O => L-serine + phosphate in the cytosol. L-O-Phosphoserine phosphohydrolase, encoded by (S_promiscuus_M_contig30_9675_1) or (S_promiscuus_M_contig55_15607_1).

Subsystem: L-serine biosynthesis I